Organism: Flavobacterium humi. Proteins placed by automatic annotation (unreviewed entries).

Sub-pathway: (S)-tetrahydrodipicolinate from L-aspartate
Step 1 of 4: aspartate kinase (EC 2.7.2.4). Genes: E4635_11870 (A0A4Z0L503)
  L-aspartate + ATP = 4-phospho-L-aspartate + ADP [RHEA:23776]
Step 1 of 4: aspartate kinase (EC 2.7.2.4); homoserine dehydrogenase (EC 1.1.1.3). Genes: thrA (E4635_12310, A0A4Z0L6M6), thrA (E4635_02145, A0A4Z0LD09)
  L-aspartate + ATP = 4-phospho-L-aspartate + ADP [RHEA:23776]
  L-homoserine + NAD(+) = L-aspartate 4-semialdehyde + NADH + H(+) [RHEA:15757]
  L-homoserine + NADP(+) = L-aspartate 4-semialdehyde + NADPH + H(+) [RHEA:15761]
Step 2 of 4: aspartate-semialdehyde dehydrogenase (EC 1.2.1.11). Genes: asd (E4635_01535, A0A4Z0LCN8)
  L-aspartate 4-semialdehyde + phosphate + NADP(+) = 4-phospho-L-aspartate + NADPH + H(+) [RHEA:24284]
Step 3 of 4: 4-hydroxy-tetrahydrodipicolinate synthase (EC 4.3.3.7). Genes: dapA (E4635_09295, A0A4Z0L7I6)
  L-aspartate 4-semialdehyde + pyruvate = (2S,4S)-4-hydroxy-2,3,4,5-tetrahydrodipicolinate + H2O + H(+) [RHEA:34171]
Step 4 of 4: 4-hydroxy-tetrahydrodipicolinate reductase (EC 1.17.1.8). Genes: dapB (E4635_08220, A0A4Z0L6G1)
  (S)-2,3,4,5-tetrahydrodipicolinate + NAD(+) + H2O = (2S,4S)-4-hydroxy-2,3,4,5-tetrahydrodipicolinate + NADH + H(+) [RHEA:35323]
  (S)-2,3,4,5-tetrahydrodipicolinate + NADP(+) + H2O = (2S,4S)-4-hydroxy-2,3,4,5-tetrahydrodipicolinate + NADPH + H(+) [RHEA:35331]

Sub-pathway: DL-2,6-diaminopimelate from LL-2,6-diaminopimelate
Step 1 of 1: diaminopimelate epimerase (EC 5.1.1.7). Genes: dapF (E4635_15275, A0A4Z0L6Q6)
  (2S,6S)-2,6-diaminopimelate = meso-2,6-diaminopimelate [RHEA:15393]

Sub-pathway: L-lysine from DL-2,6-diaminopimelate
Step 1 of 1: diaminopimelate decarboxylase (EC 4.1.1.20). Genes: lysA (E4635_04285, A0A4Z0LB98)
  meso-2,6-diaminopimelate + H(+) = L-lysine + CO2 [RHEA:15101]

Pathway: L-lysine biosynthesis via DAP pathway (amino-acid biosynthesis) in Flavobacterium humi.
